# TSPAN1
Organism: Callithrix jacchus

Ligands in cell-cell communication lists:
1. MDK: listed by ConnectomeDB2025; inferred from the human pair; PMID 18851943